Zbtb12
Organism: Mus musculus (translated from human by orthology)
Evidence: text mining, prediction, high-throughput screens or automatic expansion of pathway diagrams; not curated as such by hand
Identifier: G3UY12

Text-mined or predicted regulation:
1. Transcription factors without a cited paper, each regulates transcription of Zbtb12: Egr1 [ENCODE-proximal]; Znf639 [ReMap, DoRothEA confidence D]